One subsystem of EMBL GEMs Nitrospira defluvii, a genome-scale metabolic model of Nitrospira defluvii: 8 reactions and 6 genes.
The model file names no subsystems; reactions are grouped by the subsystem or pathway that their identifiers have in BiGG, VMH, KEGG or MetaCyc, so a group may be only a fragment of its pathway.

1. Hydroxymethylpyrimidine kinase (CTP)
   4-Amino-5-hydroxymethyl-2-methylpyrimidine + CTP -> 4-Amino-2-methyl-5-phosphomethylpyrimidine + CDP + H+  (cytosol)
   Genes: WP_013247778.1

2. Hydroxymethylpyrimidine kinase (UTP)
   4-Amino-5-hydroxymethyl-2-methylpyrimidine + UTP -> 4-Amino-2-methyl-5-phosphomethylpyrimidine + H+ + UDP  (cytosol)
   Genes: WP_013247778.1

3. Hydroxymethylpyrimidine kinase (GTP)
   4-Amino-5-hydroxymethyl-2-methylpyrimidine + GTP -> 4-Amino-2-methyl-5-phosphomethylpyrimidine + GDP + H+  (cytosol)
   Genes: WP_013247778.1

4. 5,10-methylenetetrahydrofolate reductase (FADH2), EC 1.7.99.5
   FADH2 + H+ + 5,10-Methylenetetrahydrofolate -> 5-Methyltetrahydrofolate + FAD  (cytosol)
   Genes: WP_013247404.1

5. Phosphopantothenate-cysteine ligase, EC 6.3.2.5
   D-4'-Phosphopantothenate + CTP + L-Cysteine -> N-((R)-4-Phosphopantothenoyl)-L-cysteine + CDP + H+ + Phosphate  (cytosol)
   Genes: WP_013248995.1

6. Oxygen Independent coproporphyrinogen-III oxidase
   2 S-Adenosyl-L-methionine + Coproporphyrinogen III + 2 NADPH + 2 Ferredoxin (oxidized form 4:2) -> 2 CO2 + 2 5'-Deoxyadenosine + 2 H+ + 2 L-Methionine + 2 NADP+ + Protoporphyrinogen IX + 2 Ferredoxin (reduced form 4:2)  (cytosol)
   Genes: WP_013248405.1

7. 2C-methyl-D-erythritol 2,4 cyclodiphosphate dehydratase
   2-C-methyl-D-erythritol 2,4-cyclodiphosphate + H+ + Ferredoxin (reduced form 4:2) -> 1-hydroxy-2-methyl-2-(E)-butenyl 4-diphosphate + H2O + Ferredoxin (oxidized form 4:2)  (cytosol)
   Genes: WP_013247462.1

8. Protoporphyrinogen oxidase (anaerobic, FAD)
   3 FAD + Protoporphyrinogen IX -> 3 FADH2 + Protoporphyrin  (cytosol)
   Genes: WP_083817302.1

Subsystem: Vitamins and Cofactor Biosynthesis